L-isoleucine biosynthesis in Cryptococcus gattii WM276

Class: Amino-acid biosynthesis. Proteins placed by automatic annotation (unreviewed entries).

Sub-pathway: 2-oxobutanoate from L-threonine
Step 1 of 1: threonine ammonia-lyase (EC 4.3.1.19). Genes: CGB_K2580C (E6RDN4)
  L-threonine = 2-oxobutanoate + NH4(+) [RHEA:22108]

Sub-pathway: L-isoleucine from 2-oxobutanoate
Step 1 of 4: acetolactate synthase (EC 2.2.1.6). Genes: CGB_B2830W (E6R0D3)
  2 pyruvate + H(+) = (2S)-2-acetolactate + CO2 [RHEA:25249]
Step 2 of 4: ketol-acid reductoisomerase (NADP(+)) (EC 1.1.1.86); ketol-acid reductoisomerase [NAD(P)(+)] (EC 1.1.1.383). Genes: CGB_F3300C (E6R847)
  (2R)-2,3-dihydroxy-3-methylbutanoate + NADP(+) = (2S)-2-acetolactate + NADPH + H(+) [RHEA:22068]
  (2R,3R)-2,3-dihydroxy-3-methylpentanoate + NADP(+) = (S)-2-ethyl-2-hydroxy-3-oxobutanoate + NADPH + H(+) [RHEA:13493]
Step 3 of 4: dihydroxy-acid dehydratase (EC 4.2.1.9). Genes: CGB_L1530C (E6RET1)
  (2R)-2,3-dihydroxy-3-methylbutanoate = 3-methyl-2-oxobutanoate + H2O [RHEA:24809]
  (2R,3R)-2,3-dihydroxy-3-methylpentanoate = (S)-3-methyl-2-oxopentanoate + H2O [RHEA:27694]

Not placed at a step:
Other members. Genes: CGB_N2230C (E6RG49)
